# Polyketide sugar unit biosynthesis - Paracoccus pantotrophus
KEGG pathway ppan00523
Organism: Paracoccus pantotrophus (Prokaryotes > Bacteria > Alphaproteobacteria > Paracoccus)
The steps and any description are KEGG's general ones. This genome's genes are matched to them by orthology.
Class: Metabolism > Metabolism of terpenoids and polyketides

dTDP-L-Rha biosynthesis, Glc-1P => dTDP-L-Rha (module M00793, complete in this genome)
(1) D-Glucose 1-phosphate => dTDP-glucose. dTTP + D-Glucose 1-phosphate <=> Diphosphate + dTDP-glucose (R02328, EC 2.7.7.24). Catalysed by glucose-1-phosphate thymidylyltransferase: rfbA (ESD82_17575).
(2) dTDP-glucose => dTDP-4-oxo-6-deoxy-D-glucose. dTDP-glucose <=> dTDP-4-oxo-6-deoxy-D-glucose + H2O (R06513, EC 4.2.1.46). Catalysed by dTDP-glucose 4,6-dehydratase: rfbB (ESD82_17585).
(3) dTDP-4-oxo-6-deoxy-D-glucose <=> dTDP-4-dehydro-beta-L-rhamnose (R06514, EC 5.1.3.13). Catalysed by dTDP-4-dehydrorhamnose 3,5-epimerase: rfbC (ESD82_17590).
(4) dTDP-4-dehydro-beta-L-rhamnose => dTDP-L-rhamnose. dTDP-L-rhamnose + NADP+ <=> dTDP-4-dehydro-beta-L-rhamnose + NADPH + H+ (R02777, EC 1.1.1.133). Catalysed by dTDP-4-dehydrorhamnose reductase: rfbD (ESD82_17580).

Modules complete in this genome
dTDP-L-Rha biosynthesis, Glc-1P => dTDP-L-Rha (M00793)
